Regulon: Zpz_sc02755.1.g00070.1.am.mk targets (part 2 of 8)
Species: Zoysia pacifica
Database: PlantRegMap
Method: promoter motif matches that lie in conserved elements or pass the FunTFBS conservation filter

Targets with a functional binding site (FunTFBS), continued:
Zpz_sc02044.1.g00110.1.sm.mk, Zpz_sc02052.1.g00100.1.am.mk, Zpz_sc02058.1.g00030.1.am.mk, Zpz_sc02061.1.g00020.1.am.mkhc, Zpz_sc02061.1.g00030.1.am.mk, Zpz_sc02065.1.g00030.1.am.mkhc, Zpz_sc02067.1.g00030.1.sm.mkhc, Zpz_sc02069.1.g00140.1.am.mkhc, Zpz_sc02080.1.g00080.1.sm.mk, Zpz_sc02080.1.g00090.1.sm.mkhc, Zpz_sc02088.1.g00020.1.sm.mk, Zpz_sc02088.1.g00160.1.sm.mkhc, Zpz_sc02094.1.g00020.1.sm.mkhc, Zpz_sc02096.1.g00040.1.am.mk, Zpz_sc02108.1.g00060.1.am.mk, Zpz_sc02116.1.g00110.1.sm.mk, Zpz_sc02118.1.g00180.1.am.mk, Zpz_sc02124.1.g00020.1.sm.mkhc, Zpz_sc02126.1.g00050.1.sm.mkhc, Zpz_sc02133.1.g00140.1.am.mkhc, Zpz_sc02137.1.g00040.1.sm.mkhc, Zpz_sc02139.1.g00040.1.am.mk, Zpz_sc02143.1.g00020.1.am.mk, Zpz_sc02146.1.g00010.1.sm.mkhc, Zpz_sc02148.1.g00060.1.am.mk,
Zpz_sc02148.1.g00070.1.sm.mkhc, Zpz_sc02153.1.g00130.1.sm.mkhc, Zpz_sc02155.1.g00020.1.sm.mkhc, Zpz_sc02156.1.g00140.1.sm.mk, Zpz_sc02182.1.g00090.1.sm.mkhc, Zpz_sc02182.1.g00100.1.sm.mkhc, Zpz_sc02185.1.g00040.1.sm.mkhc, Zpz_sc02186.1.g00040.1.sm.mkhc, Zpz_sc02195.1.g00080.1.sm.mkhc, Zpz_sc02195.1.g00090.1.am.mk, Zpz_sc02199.1.g00030.1.sm.mkhc, Zpz_sc02200.1.g00030.1.am.mk, Zpz_sc02207.1.g00040.1.sm.mkhc, Zpz_sc02213.1.g00040.1.sm.mk, Zpz_sc02227.1.g00020.1.sm.mkhc, Zpz_sc02227.1.g00030.1.sm.mkhc, Zpz_sc02232.1.g00080.1.am.mk, Zpz_sc02232.1.g00090.1.am.mk, Zpz_sc02241.1.g00040.1.sm.mk, Zpz_sc02242.1.g00150.1.am.mk, Zpz_sc02250.1.g00110.1.sm.mk, Zpz_sc02256.1.g00030.1.sm.mkhc, Zpz_sc02258.1.g00120.1.sm.mkhc, Zpz_sc02259.1.g00090.1.sm.mkhc, Zpz_sc02259.1.g00100.1.sm.mk,
Zpz_sc02264.1.g00020.1.sm.mk, Zpz_sc02278.1.g00080.1.am.mk, Zpz_sc02284.1.g00010.1.sm.mkhc, Zpz_sc02285.1.g00030.1.sm.mkhc, Zpz_sc02285.1.g00100.1.sm.mk, Zpz_sc02285.1.g00110.1.sm.mkhc, Zpz_sc02290.1.g00020.1.sm.mkhc, Zpz_sc02290.1.g00040.1.sm.mk, Zpz_sc02291.1.g00080.1.am.mkhc, Zpz_sc02300.1.g00030.1.es.mkhc, Zpz_sc02301.1.g00020.1.sm.mkhc, Zpz_sc02312.1.g00100.1.am.mk, Zpz_sc02319.1.g00110.1.sm.mk, Zpz_sc02319.1.g00120.1.sm.mk, Zpz_sc02321.1.g00020.1.sm.mkhc, Zpz_sc02323.1.g00090.1.am.mk, Zpz_sc02323.1.g00100.1.am.mk, Zpz_sc02324.1.g00110.1.am.mkhc, Zpz_sc02325.1.g00070.1.am.mk, Zpz_sc02344.1.g00090.1.sm.mk, Zpz_sc02346.1.g00090.1.sm.mkhc, Zpz_sc02349.1.g00140.1.sm.mk, Zpz_sc02352.1.g00080.1.sm.mkhc, Zpz_sc02356.1.g00020.1.am.mk, Zpz_sc02366.1.g00090.1.sm.mkhc,
Zpz_sc02370.1.g00090.1.am.mk, Zpz_sc02370.1.g00130.1.am.mk, Zpz_sc02373.1.g00030.1.sm.mkhc, Zpz_sc02377.1.g00070.1.am.mk, Zpz_sc02378.1.g00080.1.am.mk, Zpz_sc02389.1.g00090.1.sm.mkhc, Zpz_sc02400.1.g00080.1.sm.mk, Zpz_sc02400.1.g00090.1.sm.mk, Zpz_sc02412.1.g00010.1.am.mk, Zpz_sc02421.1.g00070.1.am.mk, Zpz_sc02426.1.g00010.1.es.mkhc, Zpz_sc02427.1.g00080.1.sm.mkhc, Zpz_sc02429.1.g00010.1.sm.mkhc, Zpz_sc02430.1.g00020.1.sm.mkhc, Zpz_sc02438.1.g00020.1.sm.mk, Zpz_sc02440.1.g00010.1.sm.mk, Zpz_sc02440.1.g00020.1.am.mk, Zpz_sc02444.1.g00020.1.sm.mkhc, Zpz_sc02445.1.g00050.1.sm.mk, Zpz_sc02446.1.g00080.1.sm.mkhc, Zpz_sc02452.1.g00040.1.sm.mkhc, Zpz_sc02453.1.g00060.1.sm.mk, Zpz_sc02458.1.g00070.1.sm.mk, Zpz_sc02473.1.g00040.1.sm.mkhc, Zpz_sc02479.1.g00090.1.am.mk,
Zpz_sc02481.1.g00120.1.sm.mk, Zpz_sc02483.1.g00010.1.am.mk, Zpz_sc02513.1.g00050.1.sm.mk, Zpz_sc02517.1.g00050.1.sm.mk, Zpz_sc02556.1.g00060.1.sm.mkhc, Zpz_sc02557.1.g00030.1.sm.mkhc, Zpz_sc02560.1.g00040.1.sm.mkhc, Zpz_sc02561.1.g00070.1.sm.mkhc, Zpz_sc02573.1.g00010.1.am.mk, Zpz_sc02577.1.g00060.1.sm.mk, Zpz_sc02577.1.g00070.1.sm.mkhc, Zpz_sc02590.1.g00040.1.sm.mkhc, Zpz_sc02593.1.g00130.1.sm.mk, Zpz_sc02614.1.g00050.1.sm.mkhc, Zpz_sc02620.1.g00010.1.sm.mk, Zpz_sc02620.1.g00030.1.sm.mkhc, Zpz_sc02625.1.g00050.1.sm.mkhc, Zpz_sc02625.1.g00060.1.am.mk, Zpz_sc02669.1.g00010.1.am.mk, Zpz_sc02670.1.g00040.1.sm.mkhc, Zpz_sc02670.1.g00050.1.sm.mkhc, Zpz_sc02690.1.g00100.1.sm.mkhc, Zpz_sc02702.1.g00040.1.sm.mkhc, Zpz_sc02717.1.g00020.1.sm.mkhc, Zpz_sc02719.1.g00050.1.am.mk,
Zpz_sc02724.1.g00060.1.sm.mkhc, Zpz_sc02731.1.g00050.1.sm.mkhc, Zpz_sc02732.1.g00040.1.sm.mkhc, Zpz_sc02733.1.g00040.1.sm.mk, Zpz_sc02735.1.g00030.1.sm.mk, Zpz_sc02748.1.g00010.1.am.mk, Zpz_sc02775.1.g00020.1.sm.mk, Zpz_sc02777.1.g00040.1.sm.mkhc, Zpz_sc02788.1.g00060.1.am.mk, Zpz_sc02791.1.g00010.1.am.mk, Zpz_sc02791.1.g00020.1.sm.mk, Zpz_sc02802.1.g00010.1.sm.mk, Zpz_sc02813.1.g00080.1.sm.mkhc, Zpz_sc02813.1.g00090.1.sm.mkhc, Zpz_sc02839.1.g00090.1.sm.mk, Zpz_sc02839.1.g00100.1.es.mkhc, Zpz_sc02841.1.g00010.1.am.mk, Zpz_sc02841.1.g00020.1.am.mk, Zpz_sc02848.1.g00020.1.sm.mkhc, Zpz_sc02869.1.g00040.1.am.mk, Zpz_sc02880.1.g00020.1.am.mk, Zpz_sc02902.1.g00030.1.am.mk, Zpz_sc02911.1.g00050.1.am.mkhc, Zpz_sc02914.1.g00050.1.am.mkhc, Zpz_sc02916.1.g00020.1.am.mk,
Zpz_sc02917.1.g00040.1.am.mkhc, Zpz_sc02927.1.g00040.1.sm.mkhc, Zpz_sc02929.1.g00010.1.sm.mkhc, Zpz_sc02931.1.g00030.1.sm.mk, Zpz_sc02953.1.g00040.1.sm.mkhc, Zpz_sc02967.1.g00060.1.am.mk, Zpz_sc02967.1.g00070.1.am.mk, Zpz_sc02968.1.g00070.1.sm.mkhc, Zpz_sc02977.1.g00040.1.sm.mkhc, Zpz_sc02986.1.g00020.1.sm.mkhc, Zpz_sc03004.1.g00010.1.am.mk, Zpz_sc03014.1.g00050.1.am.mk, Zpz_sc03030.1.g00050.1.sm.mkhc, Zpz_sc03047.1.g00040.1.sm.mk, Zpz_sc03052.1.g00030.1.sm.mkhc, Zpz_sc03060.1.g00090.1.am.mk, Zpz_sc03067.1.g00080.1.sm.mk, Zpz_sc03074.1.g00020.1.sm.mkhc, Zpz_sc03074.1.g00090.1.sm.mkhc, Zpz_sc03080.1.g00120.1.sm.mkhc, Zpz_sc03085.1.g00070.1.am.mkhc, Zpz_sc03085.1.g00100.1.am.mk, Zpz_sc03088.1.g00020.1.sm.mkhc, Zpz_sc03089.1.g00030.1.am.mk, Zpz_sc03089.1.g00040.1.am.mk,
Zpz_sc03110.1.g00040.1.sm.mkhc, Zpz_sc03117.1.g00010.1.sm.mk, Zpz_sc03123.1.g00010.1.am.mk, Zpz_sc03132.1.g00040.1.sm.mkhc, Zpz_sc03135.1.g00060.1.am.mkhc, Zpz_sc03142.1.g00030.1.am.mk, Zpz_sc03150.1.g00040.1.sm.mkhc, Zpz_sc03152.1.g00040.1.sm.mkhc, Zpz_sc03155.1.g00020.1.sm.mk, Zpz_sc03162.1.g00030.1.sm.mkhc, Zpz_sc03168.1.g00020.1.am.mk, Zpz_sc03178.1.g00070.1.am.mkhc, Zpz_sc03187.1.g00040.1.sm.mk, Zpz_sc03229.1.g00080.1.am.mkhc, Zpz_sc03229.1.g00090.1.sm.mk, Zpz_sc03243.1.g00030.1.am.mkhc, Zpz_sc03243.1.g00050.1.am.mk, Zpz_sc03244.1.g00070.1.am.mk, Zpz_sc03269.1.g00060.1.sm.mk, Zpz_sc03315.1.g00070.1.am.mk, Zpz_sc03328.1.g00020.1.am.mk, Zpz_sc03330.1.g00060.1.sm.mkhc, Zpz_sc03357.1.g00010.1.am.mk, Zpz_sc03383.1.g00030.1.sm.mkhc, Zpz_sc03404.1.g00020.1.am.mk,
Zpz_sc03407.1.g00060.1.sm.mk, Zpz_sc03449.1.g00060.1.am.mk, Zpz_sc03475.1.g00040.1.sm.mkhc, Zpz_sc03488.1.g00020.1.sm.mk, Zpz_sc03500.1.g00030.1.sm.mkhc, Zpz_sc03526.1.g00060.1.am.mk, Zpz_sc03539.1.g00060.1.am.mkhc, Zpz_sc03555.1.g00080.1.sm.mk, Zpz_sc03576.1.g00020.1.sm.mkhc, Zpz_sc03576.1.g00030.1.sm.mkhc, Zpz_sc03590.1.g00060.1.sm.mkhc, Zpz_sc03603.1.g00040.1.sm.mk, Zpz_sc03612.1.g00050.1.sm.mk, Zpz_sc03671.1.g00020.1.am.mk, Zpz_sc03683.1.g00040.1.sm.mkhc, Zpz_sc03703.1.g00030.1.sm.mkhc, Zpz_sc03716.1.g00030.1.sm.mkhc, Zpz_sc03756.1.g00020.1.sm.mkhc, Zpz_sc03758.1.g00070.1.sm.mk, Zpz_sc03763.1.g00020.1.am.mk, Zpz_sc03779.1.g00040.1.sm.mkhc, Zpz_sc03854.1.g00060.1.sm.mkhc, Zpz_sc03867.1.g00040.1.sm.mkhc, Zpz_sc03879.1.g00020.1.am.mk, Zpz_sc03879.1.g00030.1.am.mk,
Zpz_sc03884.1.g00040.1.sm.mk, Zpz_sc03901.1.g00020.1.sm.mk, Zpz_sc03941.1.g00020.1.sm.mk, Zpz_sc03950.1.g00010.1.sm.mk, Zpz_sc03950.1.g00020.1.sm.mkhc, Zpz_sc03960.1.g00010.1.sm.mkhc, Zpz_sc03962.1.g00010.1.sm.mkhc, Zpz_sc03970.1.g00040.1.am.mk, Zpz_sc03994.1.g00050.1.sm.mkhc, Zpz_sc03998.1.g00050.1.am.mk, Zpz_sc04009.1.g00020.1.sm.mk, Zpz_sc04022.1.g00020.1.am.mkhc, Zpz_sc04062.1.g00010.1.sm.mkhc, Zpz_sc04062.1.g00020.1.sm.mkhc, Zpz_sc04108.1.g00010.1.am.mk, Zpz_sc04120.1.g00030.1.am.mkhc, Zpz_sc04168.1.g00010.1.sm.mkhc, Zpz_sc04199.1.g00030.1.am.mk, Zpz_sc04224.1.g00030.1.sm.mk, Zpz_sc04248.1.g00030.1.sm.mk, Zpz_sc04248.1.g00050.1.am.mk, Zpz_sc04278.1.g00010.1.sm.mkhc, Zpz_sc04284.1.g00030.1.sm.mkhc, Zpz_sc04307.1.g00020.1.am.mk, Zpz_sc04315.1.g00010.1.sm.mkhc,
Zpz_sc04372.1.g00010.1.am.mk, Zpz_sc04378.1.g00030.1.sm.mkhc, Zpz_sc04388.1.g00010.1.sm.mkhc, Zpz_sc04389.1.g00010.1.sm.mkhc, Zpz_sc04393.1.g00030.1.am.mk, Zpz_sc04393.1.g00050.1.sm.mkhc, Zpz_sc04394.1.g00010.1.sm.mkhc, Zpz_sc04412.1.g00040.1.sm.mk, Zpz_sc04414.1.g00040.1.sm.mk, Zpz_sc04484.1.g00010.1.sm.mkhc, Zpz_sc04493.1.g00030.1.sm.mk, Zpz_sc04511.1.g00040.1.sm.mkhc, Zpz_sc04530.1.g00020.1.sm.mkhc, Zpz_sc04531.1.g00010.1.sm.mk, Zpz_sc04560.1.g00040.1.am.mk, Zpz_sc04589.1.g00020.1.am.mk, Zpz_sc04589.1.g00030.1.am.mk, Zpz_sc04606.1.g00030.1.am.mk, Zpz_sc04621.1.g00020.1.sm.mkhc, Zpz_sc04623.1.g00020.1.am.mk, Zpz_sc04689.1.g00030.1.sm.mk, Zpz_sc04704.1.g00010.1.am.mk, Zpz_sc04796.1.g00030.1.sm.mkhc, Zpz_sc04796.1.g00040.1.am.mk, Zpz_sc04811.1.g00040.1.am.mk,
Zpz_sc04820.1.g00030.1.sm.mk, Zpz_sc04849.1.g00020.1.sm.mk, Zpz_sc04926.1.g00010.1.am.mk, Zpz_sc04932.1.g00040.1.am.mk, Zpz_sc05055.1.g00020.1.sm.mkhc, Zpz_sc05183.1.g00010.1.am.mk, Zpz_sc05189.1.g00010.1.sm.mkhc, Zpz_sc05322.1.g00030.1.am.mk

Targets with a motif in a conserved element (6047):
Zpz_sc00374.1.g00160.1.am.mkhc, Zpz_sc01902.1.g00010.1.am.mk, Zpz_sc00595.1.g00330.1.sm.mk, Zpz_sc00196.1.g00110.1.am.mk, Zpz_sc02409.1.g00020.1.sm.mk, Zpz_sc00703.1.g00210.1.am.mk, Zpz_sc00660.1.g00080.1.am.mk, Zpz_sc00080.1.g00190.1.sm.mk, Zpz_sc00033.1.g00740.1.am.mk, Zpz_sc00192.1.g00010.1.am.mk, Zpz_sc02362.1.g00160.1.sm.mkhc, Zpz_sc00192.1.g00050.1.sm.mk, Zpz_sc00804.1.g00180.1.sm.mkhc, Zpz_sc00192.1.g00300.1.sm.mkhc, Zpz_sc00375.1.g00020.1.sm.mkhc, Zpz_sc01978.1.g00090.1.sm.mk, Zpz_sc00371.1.g00400.1.sm.mkhc, Zpz_sc01156.1.g00080.1.sm.mkhc, Zpz_sc02430.1.g00050.1.sm.mk, Zpz_sc00106.1.g00060.1.sm.mkhc, Zpz_sc01435.1.g00100.1.sm.mkhc, Zpz_sc01129.1.g00100.1.am.mk, Zpz_sc03262.1.g00050.1.sm.mkhc, Zpz_sc05092.1.g00010.1.sm.mkhc, Zpz_sc00095.1.g00440.1.sm.mkhc,
Zpz_sc03287.1.g00040.1.sm.mk, Zpz_sc03423.1.g00010.1.am.mk, Zpz_sc02741.1.g00040.1.sm.mkhc, Zpz_sc00113.1.g00630.1.sm.mkhc, Zpz_sc01154.1.g00190.1.am.mk, Zpz_sc00171.1.g00190.1.sm.mk, Zpz_sc00598.1.g00150.1.sm.mk, Zpz_sc02547.1.g00040.1.sm.mk, Zpz_sc02955.1.g00020.1.am.mk, Zpz_sc01204.1.g00090.1.am.mk, Zpz_sc02153.1.g00020.1.sm.mk, Zpz_sc00851.1.g00170.1.sm.mk, Zpz_sc02734.1.g00070.1.am.mk, Zpz_sc02191.1.g00140.1.am.mk, Zpz_sc00619.1.g00130.1.am.mk, Zpz_sc02518.1.g00060.1.sm.mk, Zpz_sc03946.1.g00090.1.am.mk, Zpz_sc00111.1.g00440.1.sm.mkhc, Zpz_sc04553.1.g00030.1.sm.mk, Zpz_sc04041.1.g00030.1.am.mk, Zpz_sc00174.1.g00440.1.sm.mkhc, Zpz_sc00013.1.g00540.1.sm.mkhc, Zpz_sc01400.1.g00050.1.sm.mk, Zpz_sc01711.1.g00060.1.sm.mkhc, Zpz_sc00029.1.g00410.1.sm.mkhc,
Zpz_sc04689.1.g00010.1.sm.mkhc, Zpz_sc05182.1.g00020.1.am.mk, Zpz_sc00389.1.g00240.1.am.mk, Zpz_sc00394.1.g00040.1.sm.mkhc, Zpz_sc02882.1.g00020.1.am.mk, Zpz_sc04956.1.g00040.1.sm.mk, Zpz_sc00175.1.g00160.1.am.mk, Zpz_sc01411.1.g00090.1.sm.mk, Zpz_sc00598.1.g00250.1.sm.mkhc, Zpz_sc00158.1.g00300.1.sm.mk, Zpz_sc00024.1.g00710.1.am.mk, Zpz_sc03574.1.g00010.1.am.mk, Zpz_sc02734.1.g00080.1.am.mk, Zpz_sc00167.1.g00080.1.sm.mkhc, Zpz_sc00107.1.g00570.1.sm.mk, Zpz_sc00284.1.g00050.1.sm.mk, Zpz_sc00035.1.g00510.1.am.mk, Zpz_sc05023.1.g00020.1.am.mk, Zpz_sc00150.1.g00470.1.am.mk, Zpz_sc04262.1.g00010.1.sm.mk, Zpz_sc04905.1.g00050.1.am.mk, Zpz_sc00052.1.g00290.1.am.mk, Zpz_sc03070.1.g00030.1.am.mk, Zpz_sc03987.1.g00040.1.am.mk, Zpz_sc04499.1.g00010.1.am.mk,
Zpz_sc00946.1.g00140.1.sm.mkhc, Zpz_sc00165.1.g00170.1.am.mk, Zpz_sc01247.1.g00080.1.sm.mkhc, Zpz_sc00315.1.g00360.1.sm.mk, Zpz_sc02487.1.g00010.1.am.mk, Zpz_sc01723.1.g00080.1.sm.mkhc, Zpz_sc03668.1.g00020.1.am.mk, Zpz_sc00470.1.g00210.1.sm.mkhc, Zpz_sc00077.1.g00070.1.am.mk, Zpz_sc02189.1.g00070.1.sm.mkhc, Zpz_sc00374.1.g00240.1.sm.mkhc, Zpz_sc01894.1.g00170.1.sm.mkhc, Zpz_sc00725.1.g00120.1.sm.mkhc, Zpz_sc00016.1.g00950.1.sm.mkhc, Zpz_sc00357.1.g00180.1.am.mk, Zpz_sc00782.1.g00050.1.sm.mk, Zpz_sc00002.1.g00550.1.am.mk, Zpz_sc00464.1.g00160.1.am.mkhc, Zpz_sc04554.1.g00020.1.sm.mk, Zpz_sc00027.1.g00860.1.am.mk, Zpz_sc01433.1.g00040.1.sm.mkhc, Zpz_sc01211.1.g00090.1.sm.mk, Zpz_sc00818.1.g00130.1.am.mk, Zpz_sc02569.1.g00040.1.am.mk, Zpz_sc02127.1.g00050.1.am.mk,
Zpz_sc03211.1.g00070.1.sm.mk, Zpz_sc00622.1.g00140.1.sm.mk, Zpz_sc03728.1.g00040.1.am.mk, Zpz_sc02452.1.g00100.1.am.mk, Zpz_sc00309.1.g00490.1.sm.mk, Zpz_sc01779.1.g00140.1.sm.mkhc, Zpz_sc01055.1.g00180.1.am.mkhc, Zpz_sc00782.1.g00270.1.sm.mkhc, Zpz_sc01365.1.g00130.1.sm.mkhc, Zpz_sc00088.1.g00660.1.sm.mkhc, Zpz_sc03062.1.g00090.1.sm.mk, Zpz_sc00794.1.g00220.1.sm.mkhc, Zpz_sc04828.1.g00020.1.am.mk, Zpz_sc00092.1.g00050.1.sm.mk, Zpz_sc00003.1.g02170.1.am.mk, Zpz_sc00411.1.g00020.1.sm.mkhc, Zpz_sc00699.1.g00040.1.am.mk, Zpz_sc02210.1.g00070.1.sm.mkhc, Zpz_sc04447.1.g00010.1.sm.mk, Zpz_sc01746.1.g00060.1.am.mk, Zpz_sc02159.1.g00120.1.am.mk, Zpz_sc00549.1.g00140.1.am.mk, Zpz_sc00206.1.g00150.1.sm.mk, Zpz_sc00271.1.g00170.1.sm.mkhc, Zpz_sc00068.1.g00390.1.sm.mk,
Zpz_sc00537.1.g00220.1.am.mkhc, Zpz_sc04762.1.g00030.1.sm.mk, Zpz_sc00064.1.g00060.1.sm.mkhc, Zpz_sc00062.1.g00070.1.sm.mkhc, Zpz_sc00843.1.g00130.1.am.mk, Zpz_sc03538.1.g00040.1.sm.mk, Zpz_sc00113.1.g00330.1.am.mk, Zpz_sc01770.1.g00140.1.sm.mk, Zpz_sc02209.1.g00070.1.sm.mkhc, Zpz_sc00014.1.g00170.1.sm.mk, Zpz_sc01843.1.g00110.1.am.mk, Zpz_sc00121.1.g00090.1.am.mk, Zpz_sc00001.1.g02860.1.sm.mkhc, Zpz_sc01245.1.g00100.1.am.mk, Zpz_sc00794.1.g00060.1.sm.mkhc, Zpz_sc00246.1.g00530.1.am.mk, Zpz_sc03365.1.g00070.1.am.mk, Zpz_sc01658.1.g00120.1.sm.mkhc, Zpz_sc00047.1.g00310.1.sm.mkhc, Zpz_sc00258.1.g00410.1.am.mk, Zpz_sc02168.1.g00090.1.sm.mkhc, Zpz_sc00867.1.g00020.1.sm.mk, Zpz_sc02210.1.g00020.1.sm.mkhc, Zpz_sc00539.1.g00280.1.am.mk, Zpz_sc00807.1.g00090.1.sm.mk,
Zpz_sc00631.1.g00300.1.sm.mkhc, Zpz_sc00283.1.g00020.1.sm.mkhc, Zpz_sc03786.1.g00020.1.am.mk, Zpz_sc01240.1.g00020.1.sm.mk, Zpz_sc00495.1.g00220.1.sm.mkhc, Zpz_sc00086.1.g00300.1.sm.mk, Zpz_sc00002.1.g01080.1.sm.mkhc, Zpz_sc03897.1.g00080.1.sm.mk, Zpz_sc01605.1.g00010.1.am.mk, Zpz_sc00721.1.g00300.1.sm.mk, Zpz_sc01118.1.g00210.1.sm.mkhc, Zpz_sc00234.1.g00380.1.am.mk, Zpz_sc00526.1.g00140.1.am.mk, Zpz_sc01618.1.g00190.1.sm.mkhc, Zpz_sc02189.1.g00090.1.am.mk, Zpz_sc04037.1.g00050.1.sm.mkhc, Zpz_sc00003.1.g00090.1.am.mk, Zpz_sc00249.1.g00140.1.am.mk, Zpz_sc03307.1.g00050.1.am.mk, Zpz_sc02395.1.g00090.1.am.mk, Zpz_sc00050.1.g01010.1.am.mk, Zpz_sc00360.1.g00100.1.sm.mkhc, Zpz_sc00092.1.g00440.1.am.mk, Zpz_sc00379.1.g00260.1.am.mk, Zpz_sc03730.1.g00040.1.sm.mkhc,
Zpz_sc01037.1.g00030.1.sm.mk, Zpz_sc00072.1.g00250.1.sm.mkhc, Zpz_sc00858.1.g00010.1.sm.mk, Zpz_sc02268.1.g00040.1.am.mk, Zpz_sc00659.1.g00320.1.es.mkhc, Zpz_sc04304.1.g00050.1.sm.mk, Zpz_sc00906.1.g00060.1.am.mk, Zpz_sc02395.1.g00060.1.am.mk, Zpz_sc00258.1.g00230.1.sm.mkhc, Zpz_sc04080.1.g00080.1.sm.mk, Zpz_sc02786.1.g00050.1.am.mk, Zpz_sc01559.1.g00240.1.am.mk, Zpz_sc02446.1.g00090.1.am.mk, Zpz_sc00341.1.g00170.1.sm.mkhc, Zpz_sc04352.1.g00010.1.sm.mkhc, Zpz_sc00013.1.g00090.1.am.mkhc, Zpz_sc02446.1.g00130.1.es.mkhc, Zpz_sc00077.1.g00270.1.sm.mkhc, Zpz_sc01944.1.g00030.1.sm.mkhc, Zpz_sc00013.1.g00400.1.am.mkhc, Zpz_sc03783.1.g00060.1.sm.mk, Zpz_sc02117.1.g00170.1.am.mk, Zpz_sc00466.1.g00100.1.am.mk, Zpz_sc00002.1.g01170.1.am.mk, Zpz_sc02159.1.g00010.1.am.mk,
Zpz_sc00001.1.g03220.1.am.mk, Zpz_sc00307.1.g00200.1.am.mk, Zpz_sc01028.1.g00020.1.sm.mkhc, Zpz_sc04521.1.g00010.1.am.mk, Zpz_sc00251.1.g00250.1.am.mkhc, Zpz_sc00090.1.g00630.1.am.mk, Zpz_sc02144.1.g00170.1.sm.mkhc, Zpz_sc00923.1.g00120.1.sm.mkhc, Zpz_sc01115.1.g00190.1.sm.mkhc, Zpz_sc00293.1.g00080.1.am.mk, Zpz_sc02717.1.g00040.1.am.mk, Zpz_sc01543.1.g00050.1.sm.mk, Zpz_sc00557.1.g00220.1.am.mk, Zpz_sc00609.1.g00130.1.sm.mk, Zpz_sc01354.1.g00160.1.sm.mkhc, Zpz_sc01901.1.g00170.1.sm.mkhc, Zpz_sc00365.1.g00050.1.sm.mkhc, Zpz_sc01988.1.g00140.1.am.mk, Zpz_sc01708.1.g00030.1.am.mk, Zpz_sc00016.1.g00150.1.sm.mk, Zpz_sc01579.1.g00160.1.sm.mkhc, Zpz_sc01055.1.g00200.1.sm.mkhc, Zpz_sc00001.1.g02250.1.sm.mk, Zpz_sc04193.1.g00010.1.am.mk, Zpz_sc02092.1.g00160.1.am.mk,
Zpz_sc00045.1.g00700.1.sm.mkhc, Zpz_sc04088.1.g00040.1.sm.mk, Zpz_sc00053.1.g00620.1.am.mk, Zpz_sc02763.1.g00090.1.sm.mk, Zpz_sc03698.1.g00010.1.sm.mkhc, Zpz_sc00113.1.g00320.1.am.mk, Zpz_sc00339.1.g00290.1.am.mk, Zpz_sc00627.1.g00110.1.sm.mkhc, Zpz_sc02694.1.g00090.1.am.mk, Zpz_sc00031.1.g01170.1.am.mk, Zpz_sc02498.1.g00020.1.am.mk, Zpz_sc00086.1.g00080.1.sm.mk, Zpz_sc04330.1.g00030.1.sm.mkhc, Zpz_sc01921.1.g00090.1.sm.mkhc, Zpz_sc03380.1.g00040.1.am.mk, Zpz_sc00244.1.g00400.1.sm.mk, Zpz_sc00269.1.g00270.1.sm.mkhc, Zpz_sc00756.1.g00110.1.am.mk, Zpz_sc03885.1.g00030.1.am.mkhc, Zpz_sc01023.1.g00050.1.sm.mkhc, Zpz_sc01287.1.g00070.1.sm.mk, Zpz_sc04059.1.g00100.1.sm.mk, Zpz_sc01154.1.g00020.1.sm.mkhc, Zpz_sc00130.1.g00450.1.sm.mkhc, Zpz_sc00414.1.g00370.1.am.mk,
Zpz_sc04388.1.g00020.1.sm.mk, Zpz_sc02557.1.g00060.1.am.mk, Zpz_sc00927.1.g00070.1.am.mk, Zpz_sc04033.1.g00060.1.am.mk, Zpz_sc01294.1.g00030.1.am.mk, Zpz_sc02591.1.g00100.1.sm.mkhc, Zpz_sc02713.1.g00050.1.am.mk, Zpz_sc01459.1.g00010.1.sm.mkhc, Zpz_sc00714.1.g00030.1.am.mkhc, Zpz_sc01022.1.g00070.1.am.mk, Zpz_sc00842.1.g00060.1.am.mkhc, Zpz_sc00888.1.g00160.1.sm.mk, Zpz_sc01388.1.g00050.1.sm.mkhc, Zpz_sc01078.1.g00250.1.sm.mkhc, Zpz_sc01907.1.g00010.1.sm.mkhc, Zpz_sc00007.1.g00600.1.sm.mk, Zpz_sc00747.1.g00100.1.sm.mk, Zpz_sc02842.1.g00070.1.am.mk, Zpz_sc00245.1.g00050.1.sm.mk, Zpz_sc03895.1.g00010.1.sm.mkhc, Zpz_sc00103.1.g00400.1.am.mk, Zpz_sc03255.1.g00020.1.am.mk, Zpz_sc02102.1.g00130.1.sm.mk, Zpz_sc02695.1.g00040.1.am.mk, Zpz_sc00843.1.g00160.1.am.mk,
Zpz_sc04056.1.g00030.1.am.mk, Zpz_sc00148.1.g00130.1.sm.mk, Zpz_sc00356.1.g00450.1.sm.mkhc, Zpz_sc01399.1.g00040.1.sm.mkhc, Zpz_sc00533.1.g00240.1.sm.mkhc, Zpz_sc00421.1.g00400.1.sm.mkhc, Zpz_sc00980.1.g00170.1.sm.mkhc, Zpz_sc00161.1.g00440.1.sm.mk, Zpz_sc00084.1.g00010.1.am.mk, Zpz_sc00034.1.g00660.1.am.mk, Zpz_sc00537.1.g00030.1.sm.mk, Zpz_sc00246.1.g00180.1.sm.mkhc, Zpz_sc00838.1.g00130.1.am.mk, Zpz_sc03399.1.g00010.1.sm.mkhc, Zpz_sc00169.1.g00110.1.sm.mkhc, Zpz_sc02317.1.g00030.1.sm.mk, Zpz_sc02594.1.g00060.1.am.mk, Zpz_sc02144.1.g00160.1.am.mk, Zpz_sc00505.1.g00090.1.sm.mkhc, Zpz_sc00020.1.g01030.1.am.mk, Zpz_sc01142.1.g00150.1.am.mk, Zpz_sc00829.1.g00120.1.sm.mkhc, Zpz_sc05026.1.g00050.1.sm.mk, Zpz_sc00055.1.g00340.1.sm.mkhc, Zpz_sc00024.1.g00020.1.am.mk,
Zpz_sc01602.1.g00160.1.am.mk, Zpz_sc00029.1.g00530.1.sm.mk, Zpz_sc00780.1.g00250.1.sm.mk, Zpz_sc00033.1.g00800.1.am.mkhc, Zpz_sc01453.1.g00070.1.am.mk, Zpz_sc02306.1.g00080.1.sm.mkhc, Zpz_sc00146.1.g00650.1.sm.mkhc, Zpz_sc01562.1.g00080.1.am.mk, Zpz_sc00017.1.g01530.1.sm.mkhc, Zpz_sc00370.1.g00240.1.am.mk, Zpz_sc00209.1.g00250.1.sm.mkhc, Zpz_sc02268.1.g00050.1.am.mk, Zpz_sc00016.1.g00470.1.am.mk, Zpz_sc02465.1.g00080.1.sm.mkhc, Zpz_sc01258.1.g00160.1.es.mkhc, Zpz_sc01713.1.g00090.1.am.mk, Zpz_sc00050.1.g00640.1.am.mk, Zpz_sc00253.1.g00320.1.sm.mkhc, Zpz_sc01305.1.g00140.1.sm.mk, Zpz_sc00962.1.g00210.1.am.mk, Zpz_sc01677.1.g00080.1.sm.mk, Zpz_sc00039.1.g00620.1.sm.mkhc, Zpz_sc00912.1.g00140.1.sm.mkhc, Zpz_sc01168.1.g00010.1.sm.mk, Zpz_sc03945.1.g00020.1.sm.mkhc,
Zpz_sc02834.1.g00060.1.sm.mk, Zpz_sc00695.1.g00290.1.am.mk, Zpz_sc02592.1.g00020.1.am.mkhc, Zpz_sc00080.1.g00180.1.sm.mk, Zpz_sc01119.1.g00030.1.sm.mkhc, Zpz_sc00889.1.g00320.1.sm.mk, Zpz_sc01365.1.g00060.1.sm.mkhc, Zpz_sc02764.1.g00030.1.am.mk, Zpz_sc02946.1.g00020.1.am.mk, Zpz_sc01773.1.g00110.1.sm.mk, Zpz_sc01674.1.g00020.1.am.mk, Zpz_sc00888.1.g00170.1.am.mkhc, Zpz_sc00120.1.g00390.1.sm.mkhc, Zpz_sc00188.1.g00330.1.sm.mkhc, Zpz_sc01070.1.g00120.1.sm.mk, Zpz_sc02786.1.g00040.1.sm.mk, Zpz_sc01045.1.g00040.1.am.mk, Zpz_sc02139.1.g00010.1.am.mk, Zpz_sc00042.1.g00340.1.sm.mkhc, Zpz_sc01808.1.g00100.1.sm.mkhc, Zpz_sc02281.1.g00080.1.sm.mk, Zpz_sc00407.1.g00090.1.sm.mkhc, Zpz_sc01078.1.g00130.1.sm.mk, Zpz_sc00281.1.g00100.1.sm.mk, Zpz_sc03649.1.g00030.1.am.mk,
Zpz_sc03217.1.g00010.1.am.mk, Zpz_sc01502.1.g00060.1.sm.mk, Zpz_sc03466.1.g00010.1.sm.mk, Zpz_sc00155.1.g00030.1.am.mkhc, Zpz_sc00205.1.g00110.1.sm.mkhc, Zpz_sc03703.1.g00050.1.sm.mkhc, Zpz_sc04437.1.g00010.1.am.mk, Zpz_sc00553.1.g00140.1.sm.mkhc, Zpz_sc04202.1.g00010.1.am.mk, Zpz_sc00908.1.g00240.1.sm.mk, Zpz_sc00944.1.g00140.1.am.mkhc, Zpz_sc01660.1.g00080.1.sm.mkhc, Zpz_sc01028.1.g00060.1.am.mkhc, Zpz_sc00111.1.g00390.1.sm.mkhc, Zpz_sc03554.1.g00040.1.sm.mk, Zpz_sc00235.1.g00170.1.am.mk, Zpz_sc00435.1.g00140.1.am.mk, Zpz_sc00448.1.g00220.1.sm.mk, Zpz_sc01437.1.g00120.1.sm.mk, Zpz_sc00635.1.g00120.1.sm.mk, Zpz_sc02463.1.g00140.1.sm.mk, Zpz_sc00103.1.g00150.1.sm.mk, Zpz_sc00200.1.g00390.1.am.mkhc, Zpz_sc03384.1.g00010.1.am.mk, Zpz_sc03054.1.g00040.1.sm.mkhc,
Zpz_sc00414.1.g00150.1.sm.mk, Zpz_sc02405.1.g00130.1.sm.mk, Zpz_sc03783.1.g00010.1.sm.mk, Zpz_sc00031.1.g00760.1.sm.mkhc, Zpz_sc00276.1.g00050.1.am.mk, Zpz_sc00037.1.g00200.1.am.mk, Zpz_sc00897.1.g00210.1.sm.mkhc, Zpz_sc00001.1.g00760.1.sm.mkhc, Zpz_sc05027.1.g00060.1.am.mk, Zpz_sc02071.1.g00040.1.am.mk, Zpz_sc00547.1.g00070.1.sm.mkhc, Zpz_sc00018.1.g00230.1.am.mk, Zpz_sc03103.1.g00080.1.sm.mkhc, Zpz_sc04975.1.g00050.1.am.mk, Zpz_sc00856.1.g00080.1.sm.mk, Zpz_sc02998.1.g00040.1.am.mk, Zpz_sc02588.1.g00040.1.sm.mk, Zpz_sc00799.1.g00130.1.sm.mkhc, Zpz_sc00405.1.g00230.1.am.mk, Zpz_sc00318.1.g00080.1.sm.mkhc, Zpz_sc00056.1.g00170.1.sm.mk, Zpz_sc01801.1.g00090.1.am.mkhc, Zpz_sc00015.1.g00100.1.am.mkhc, Zpz_sc04093.1.g00010.1.am.mkhc, Zpz_sc00217.1.g00300.1.sm.mk,
Zpz_sc03258.1.g00030.1.sm.mkhc, Zpz_sc03023.1.g00030.1.am.mk, Zpz_sc02895.1.g00070.1.sm.mk, Zpz_sc00148.1.g00220.1.am.mk, Zpz_sc00448.1.g00140.1.am.mk, Zpz_sc01119.1.g00010.1.sm.mk, Zpz_sc00414.1.g00020.1.sm.mkhc, Zpz_sc01607.1.g00100.1.am.mk, Zpz_sc03722.1.g00030.1.am.mk, Zpz_sc03018.1.g00040.1.am.mk, Zpz_sc01701.1.g00160.1.sm.mkhc, Zpz_sc00050.1.g00760.1.am.mk, Zpz_sc02627.1.g00070.1.sm.mkhc, Zpz_sc00695.1.g00240.1.am.mk, Zpz_sc01796.1.g00130.1.sm.mkhc, Zpz_sc01484.1.g00040.1.sm.mkhc, Zpz_sc01453.1.g00030.1.sm.mkhc, Zpz_sc01039.1.g00070.1.sm.mkhc, Zpz_sc00900.1.g00040.1.am.mk, Zpz_sc00294.1.g00210.1.am.mkhc, Zpz_sc00844.1.g00070.1.am.mkhc, Zpz_sc03090.1.g00040.1.sm.mk, Zpz_sc02924.1.g00050.1.sm.mk, Zpz_sc01018.1.g00040.1.sm.mkhc, Zpz_sc00161.1.g00170.1.am.mk,
Zpz_sc05170.1.g00020.1.am.mk, Zpz_sc02258.1.g00010.1.am.mk, Zpz_sc00724.1.g00050.1.sm.mkhc, Zpz_sc00461.1.g00320.1.sm.mkhc, Zpz_sc01931.1.g00040.1.sm.mkhc, Zpz_sc03028.1.g00020.1.sm.mkhc, Zpz_sc00161.1.g00300.1.sm.mkhc, Zpz_sc01069.1.g00010.1.sm.mkhc, Zpz_sc02243.1.g00180.1.am.mk, Zpz_sc00817.1.g00250.1.sm.mkhc, Zpz_sc02590.1.g00030.1.sm.mkhc, Zpz_sc00022.1.g00640.1.sm.mk, Zpz_sc00279.1.g00300.1.am.mk, Zpz_sc00029.1.g00930.1.am.mk, Zpz_sc02763.1.g00040.1.sm.mk, Zpz_sc00351.1.g00020.1.sm.mk, Zpz_sc00615.1.g00130.1.am.mk, Zpz_sc00436.1.g00110.1.am.mk, Zpz_sc00004.1.g01100.1.sm.mkhc, Zpz_sc00003.1.g01510.1.sm.mkhc, Zpz_sc02953.1.g00080.1.sm.mk, Zpz_sc01915.1.g00140.1.am.mk, Zpz_sc01094.1.g00090.1.am.mk, Zpz_sc00318.1.g00250.1.sm.mkhc, Zpz_sc00124.1.g00390.1.sm.mk,
Zpz_sc00251.1.g00310.1.am.mk, Zpz_sc03200.1.g00030.1.sm.mkhc, Zpz_sc03608.1.g00050.1.sm.mk, Zpz_sc04373.1.g00010.1.sm.mkhc, Zpz_sc03894.1.g00030.1.am.mk, Zpz_sc01988.1.g00130.1.sm.mkhc, Zpz_sc01928.1.g00090.1.am.mk, Zpz_sc03220.1.g00040.1.am.mk, Zpz_sc00418.1.g00190.1.sm.mkhc, Zpz_sc02336.1.g00090.1.am.mk, Zpz_sc03260.1.g00030.1.am.mkhc, Zpz_sc01605.1.g00150.1.am.mk, Zpz_sc00034.1.g00480.1.am.mkhc, Zpz_sc00174.1.g00620.1.sm.mkhc, Zpz_sc00990.1.g00150.1.sm.mk, Zpz_sc01550.1.g00120.1.sm.mkhc, Zpz_sc01852.1.g00060.1.sm.mk, Zpz_sc00374.1.g00320.1.am.mk, Zpz_sc01506.1.g00080.1.sm.mkhc, Zpz_sc01218.1.g00090.1.am.mk, Zpz_sc00702.1.g00060.1.am.mk, Zpz_sc00240.1.g00090.1.sm.mkhc, Zpz_sc03111.1.g00050.1.am.mkhc, Zpz_sc00092.1.g00450.1.sm.mk, Zpz_sc00923.1.g00160.1.am.mk,
Zpz_sc04835.1.g00020.1.sm.mk, Zpz_sc00370.1.g00010.1.sm.mkhc, Zpz_sc01406.1.g00020.1.am.mk, Zpz_sc02563.1.g00010.1.sm.mk, Zpz_sc00104.1.g00180.1.sm.mkhc, Zpz_sc00194.1.g00120.1.sm.mk, Zpz_sc00107.1.g00100.1.sm.mkhc, Zpz_sc03236.1.g00080.1.sm.mk, Zpz_sc00298.1.g00450.1.sm.mk, Zpz_sc00707.1.g00080.1.sm.mk, Zpz_sc04086.1.g00020.1.sm.mkhc, Zpz_sc01189.1.g00160.1.am.mk, Zpz_sc01930.1.g00040.1.sm.mk, Zpz_sc01555.1.g00070.1.sm.mkhc, Zpz_sc00657.1.g00050.1.sm.mk, Zpz_sc00411.1.g00230.1.sm.mkhc, Zpz_sc00058.1.g00520.1.am.mk, Zpz_sc00237.1.g00650.1.sm.mkhc, Zpz_sc01526.1.g00010.1.am.mk, Zpz_sc02611.1.g00100.1.am.mk, Zpz_sc00079.1.g00150.1.am.mk, Zpz_sc00245.1.g00190.1.sm.mkhc, Zpz_sc00774.1.g00280.1.am.mk, Zpz_sc02617.1.g00080.1.am.mk, Zpz_sc00113.1.g00520.1.am.mk,
Zpz_sc01721.1.g00140.1.sm.mkhc, Zpz_sc01026.1.g00070.1.sm.mkhc, Zpz_sc00107.1.g00510.1.sm.mk, Zpz_sc03541.1.g00020.1.am.mk, Zpz_sc00057.1.g00450.1.am.mkhc, Zpz_sc01398.1.g00080.1.am.mk, Zpz_sc00020.1.g00610.1.sm.mkhc, Zpz_sc00406.1.g00250.1.sm.mk, Zpz_sc00088.1.g00230.1.sm.mkhc, Zpz_sc00003.1.g01190.1.am.mk, Zpz_sc00614.1.g00250.1.am.mk, Zpz_sc00336.1.g00070.1.sm.mkhc, Zpz_sc01312.1.g00150.1.sm.mk, Zpz_sc00318.1.g00280.1.sm.mkhc, Zpz_sc02210.1.g00030.1.sm.mkhc, Zpz_sc01656.1.g00040.1.sm.mkhc, Zpz_sc02562.1.g00060.1.sm.mk, Zpz_sc00665.1.g00290.1.sm.mkhc, Zpz_sc01861.1.g00130.1.am.mk, Zpz_sc02447.1.g00100.1.sm.mk, Zpz_sc02014.1.g00030.1.am.mkhc, Zpz_sc00196.1.g00500.1.sm.mkhc, Zpz_sc02036.1.g00120.1.sm.mk, Zpz_sc02629.1.g00070.1.sm.mkhc, Zpz_sc02204.1.g00100.1.sm.mk,
Zpz_sc01698.1.g00090.1.sm.mk, Zpz_sc01122.1.g00010.1.sm.mkhc, Zpz_sc00923.1.g00210.1.sm.mkhc, Zpz_sc02254.1.g00150.1.am.mk, Zpz_sc00031.1.g00070.1.sm.mk, Zpz_sc00408.1.g00090.1.am.mk, Zpz_sc01148.1.g00110.1.am.mkhc, Zpz_sc01189.1.g00130.1.am.mk, Zpz_sc00361.1.g00050.1.am.mk, Zpz_sc00095.1.g00490.1.sm.mkhc, Zpz_sc01443.1.g00120.1.sm.mk, Zpz_sc00146.1.g00280.1.am.mk, Zpz_sc00007.1.g01800.1.sm.mkhc, Zpz_sc00797.1.g00020.1.sm.mk, Zpz_sc00017.1.g00250.1.sm.mkhc, Zpz_sc01799.1.g00070.1.sm.mk, Zpz_sc01032.1.g00110.1.sm.mkhc, Zpz_sc00058.1.g00110.1.sm.mkhc, Zpz_sc02307.1.g00180.1.sm.mk, Zpz_sc00445.1.g00240.1.sm.mkhc, Zpz_sc01057.1.g00150.1.sm.mk, Zpz_sc04400.1.g00040.1.am.mk, Zpz_sc05000.1.g00010.1.am.mk, Zpz_sc00327.1.g00070.1.sm.mkhc, Zpz_sc01019.1.g00040.1.sm.mkhc,
Zpz_sc04491.1.g00010.1.sm.mk, Zpz_sc01373.1.g00210.1.sm.mkhc, Zpz_sc00785.1.g00230.1.am.mk, Zpz_sc00146.1.g00250.1.am.mk, Zpz_sc00800.1.g00010.1.am.mkhc, Zpz_sc00042.1.g00020.1.sm.mkhc, Zpz_sc01408.1.g00130.1.am.mk, Zpz_sc00462.1.g00050.1.sm.mkhc, Zpz_sc00072.1.g00520.1.sm.mk, Zpz_sc00004.1.g01630.1.sm.mkhc, Zpz_sc01074.1.g00140.1.sm.mk, Zpz_sc01322.1.g00090.1.sm.mkhc, Zpz_sc00158.1.g00630.1.sm.mk, Zpz_sc02336.1.g00100.1.sm.mk, Zpz_sc00188.1.g00280.1.sm.mk, Zpz_sc00157.1.g00280.1.sm.mkhc, Zpz_sc02525.1.g00060.1.sm.mkhc, Zpz_sc02357.1.g00030.1.sm.mk, Zpz_sc03360.1.g00080.1.am.mk, Zpz_sc02913.1.g00060.1.am.mk, Zpz_sc00074.1.g00400.1.sm.mkhc, Zpz_sc02037.1.g00090.1.sm.mk, Zpz_sc00143.1.g00390.1.sm.mk, Zpz_sc00721.1.g00140.1.sm.mkhc, Zpz_sc00177.1.g00150.1.sm.mkhc,
Zpz_sc03200.1.g00060.1.sm.mkhc, Zpz_sc00505.1.g00190.1.sm.mkhc, Zpz_sc00020.1.g00600.1.sm.mk, Zpz_sc00002.1.g00780.1.sm.mkhc, Zpz_sc01338.1.g00110.1.am.mk, Zpz_sc00091.1.g00100.1.am.mk, Zpz_sc00013.1.g00050.1.sm.mkhc, Zpz_sc00003.1.g00590.1.sm.mk, Zpz_sc02774.1.g00010.1.am.mk, Zpz_sc00535.1.g00030.1.sm.mkhc, Zpz_sc00817.1.g00290.1.am.mk, Zpz_sc01828.1.g00120.1.am.mk, Zpz_sc01078.1.g00050.1.am.mk, Zpz_sc03315.1.g00020.1.sm.mkhc, Zpz_sc00175.1.g00180.1.sm.mk, Zpz_sc00017.1.g00080.1.am.mk, Zpz_sc00865.1.g00100.1.sm.mkhc, Zpz_sc02250.1.g00010.1.sm.mkhc, Zpz_sc00816.1.g00180.1.am.mk, Zpz_sc01093.1.g00170.1.am.mk, Zpz_sc00506.1.g00130.1.sm.mkhc, Zpz_sc00371.1.g00390.1.sm.mk, Zpz_sc00475.1.g00150.1.sm.mkhc, Zpz_sc03347.1.g00020.1.sm.mkhc, Zpz_sc01029.1.g00040.1.sm.mk,
Zpz_sc02307.1.g00120.1.am.mkhc, Zpz_sc00052.1.g00280.1.sm.mkhc, Zpz_sc00006.1.g00560.1.sm.mkhc, Zpz_sc02109.1.g00020.1.sm.mkhc, Zpz_sc00591.1.g00020.1.sm.mkhc, Zpz_sc00358.1.g00420.1.es.mkhc, Zpz_sc01531.1.g00110.1.sm.mkhc, Zpz_sc00307.1.g00290.1.am.mk, Zpz_sc00121.1.g00330.1.am.mk, Zpz_sc02088.1.g00110.1.am.mk, Zpz_sc00031.1.g00750.1.sm.mk, Zpz_sc00292.1.g00340.1.sm.mkhc, Zpz_sc00495.1.g00440.1.sm.mkhc, Zpz_sc04358.1.g00030.1.am.mk, Zpz_sc00551.1.g00080.1.sm.mkhc, Zpz_sc00915.1.g00210.1.sm.mk, Zpz_sc00222.1.g00100.1.sm.mkhc, Zpz_sc01364.1.g00030.1.am.mkhc, Zpz_sc00083.1.g00100.1.am.mk, Zpz_sc00838.1.g00310.1.am.mk, Zpz_sc00046.1.g00110.1.sm.mk, Zpz_sc01714.1.g00030.1.sm.mk, Zpz_sc01403.1.g00110.1.sm.mk, Zpz_sc00479.1.g00010.1.sm.mk, Zpz_sc03269.1.g00040.1.am.mk
